Organism: Musa acuminata
Source: MapMan bin assignment (PLAZA 5.0)

Genes assigned to this bin (1):
- Ma01_g08130

MapMan bin: Protein translocation > nucleus > nucleocytoplasmic transport > nuclear pore complex (NPC) > outer ring > scaffold nucleoporin (ELYS)
Identifier: 23.5.1.1.1.10
Parent bin: Protein translocation > nucleus > nucleocytoplasmic transport > nuclear pore complex (NPC) > outer ring
